S-adenosyl-L-methionine biosynthesis in Litomosoides sigmodontis

Class: Amino-acid biosynthesis. Proteins placed by automatic annotation (unreviewed entries).

Sub-pathway: S-adenosyl-L-methionine from L-methionine
Step 1 of 1: methionine adenosyltransferase (EC 2.5.1.6). Genes: NLS_LOCUS8104 (A0A3P6VBW2)
  L-methionine + ATP + H2O = S-adenosyl-L-methionine + phosphate + diphosphate [RHEA:21080]
